A KEGG organism pathway
Organism: Ovis canadensis (bighorn sheep) (Eukaryotes > Animals > Mammals > Artiodactyla)
Derived from the reference map by orthology, which does not show that the pathway is active here.
Only part of this genome's gene assignments is listed here.

Interactions and regulation (reference wiring, genes placed by orthology)
Key: -> activation, -| inhibition, => induced expression, =| repressed expression, --- binding, -+- dissociation, ..> indirect effect, -/- lost interaction, ... state change.
Ultra-long-chain omega-hydroxy fatty acid --- DSG1/DSG3

Genes
GBA1 (138433442): glucosylceramidase [K01201; EC 3.2.1.45]
FURIN (138423922): furin [K01349; EC 3.4.21.75]
CAPN1 (138427027): calpain-1 [K01367; EC 3.4.22.52]
PADI6 (138433094): protein-arginine deiminase [K01481; EC 3.5.3.15]
PADI3 (138433097): protein-arginine deiminase [K01481; EC 3.5.3.15]
PADI1 (138433098): protein-arginine deiminase [K01481; EC 3.5.3.15]
PADI2 (138433099): protein-arginine deiminase [K01481; EC 3.5.3.15]
HAL (138437558): histidine ammonia-lyase [K01745; EC 4.3.1.3]
PPP2R1A (138419167): serine/threonine-protein phosphatase 2A regulatory subunit A [K03456]
PPP2R1B (138421139): serine/threonine-protein phosphatase 2A regulatory subunit A [K03456]
PPP2R2A (138433384): serine/threonine-protein phosphatase 2A regulatory subunit B [K04354]
PPP2R2B (138441399): serine/threonine-protein phosphatase 2A regulatory subunit B [K04354]
PPP2R2C (138442725): serine/threonine-protein phosphatase 2A regulatory subunit B [K04354]
PPP2CB (138431141): serine/threonine-protein phosphatase 2A catalytic subunit [K04382; EC 3.1.3.16]
PPP2CA (138441295): serine/threonine-protein phosphatase 2A catalytic subunit [K04382; EC 3.1.3.16]
CASP14 (138440809): caspase 14 [K04401; EC 3.4.22.-]
KDSR (138428423): 3-dehydrosphinganine reductase [K04708; EC 1.1.1.102]
CLDN25 (138420912): claudin [K06087]
CLDN16 (138422596): claudin [K06087]
CLDN1 (138422602): claudin [K06087]
CLDN18 (138426186): claudin [K06087]
CLDN14 (138427817): claudin [K06087]
CLDN9 (138428732): claudin [K06087]
CLDN6 (138429266): claudin [K06087]
CLDN4 (138429479): claudin [K06087]
CLDN15 (138429499): claudin [K06087]
CLDN3 (138429758): claudin [K06087]
CLDN17 (138430317): claudin [K06087]
CLDN23 (138430871): claudin [K06087]
138430898: claudin [K06087]
CLDN22 (138431055): claudin [K06087]
CLDN8 (138434096): claudin [K06087]
CLDN11 (138435368): claudin [K06087]
CLDN12 (138439100): claudin [K06087]
CLDN19 (138439577): claudin [K06087]
CLDN20 (138445016): claudin [K06087]
CLDN10 (138446674): claudin [K06087]
CLDN7 (138447434): claudin [K06087]
CLDN34 (138930229): claudin [K06087]
CLDN2 (138930556): claudin [K06087]
OCLN (138421838): occludin [K06088]
COL4A3 (138434223): collagen type IV alpha [K06237]
COL4A4 (138434224): collagen type IV alpha [K06237]
COL4A2 (138446707): collagen type IV alpha [K06237]
COL4A1 (138446708): collagen type IV alpha [K06237]
COL4A6 (138931203): collagen type IV alpha [K06237]
COL4A5 (138931204): collagen type IV alpha [K06237]
LAMA5 (138417085): laminin, alpha 3/5 [K06240]
LAMA3 (138428487): laminin, alpha 3/5 [K06240]
LAMB3 (138415763): laminin, beta 3 [K06244]
LAMC2 (138416667): laminin, gamma 2 [K06246]
ITGA6 (138433862): integrin alpha 6 [K06485]
ITGB4 (138414512): integrin beta 4 [K06525]
DSG1 (138428311): desmoglein 1 [K07596]
DSG3 (138428099): desmoglein 3 [K07598]
KRT20 (138414703): type I keratin, acidic [K07604]
KRT40 (138414704): type I keratin, acidic [K07604]
138414734: type I keratin, acidic [K07604]
138414735: type I keratin, acidic [K07604]
KRT34 (138414736): type I keratin, acidic [K07604]
138414737: type I keratin, acidic [K07604]
138414738: type I keratin, acidic [K07604]
KRT32 (138414739): type I keratin, acidic [K07604]
KRT35 (138414740): type I keratin, acidic [K07604]
KRT36 (138414741): type I keratin, acidic [K07604]
KRT9 (138414742): type I keratin, acidic [K07604]
138414743: type I keratin, acidic [K07604]
138414744: type I keratin, acidic [K07604]
KRT24 (138415193): type I keratin, acidic [K07604]
KRT26 (138415194): type I keratin, acidic [K07604]
KRT25 (138415195): type I keratin, acidic [K07604]
KRT10 (138415197): type I keratin, acidic [K07604]
KRT12 (138415198): type I keratin, acidic [K07604]
KRT27 (138415199): type I keratin, acidic [K07604]
KRT28 (138415200): type I keratin, acidic [K07604]
KRT23 (138415202): type I keratin, acidic [K07604]
KRT13 (138415209): type I keratin, acidic [K07604]
KRT15 (138415210): type I keratin, acidic [K07604]
KRT19 (138415211): type I keratin, acidic [K07604]
138415212: type I keratin, acidic [K07604]
KRT39 (138415473): type I keratin, acidic [K07604]
138415476: type I keratin, acidic [K07604]
KRT18 (138435746): type I keratin, acidic [K07604]
ALOX12B (138414671): arachidonate 12-lipoxygenase (R-type) [K08021; EC 1.13.11.-]
PRSS8 (138429418): prostasin [K08664; EC 3.4.21.-]
ST14 (138426789): suppressor of tumorigenicity protein 14 [K08670; EC 3.4.21.109]
EPHX2 (138433373): soluble epoxide hydrolase / lipid-phosphate phosphatase [K08726; EC 3.3.2.10, 3.1.3.76]
SLC27A4 (138435423): solute carrier family 27 (fatty acid transporter), member 1/4 [K08745; EC 6.2.1.-]
SLC27A1 (138440778): solute carrier family 27 (fatty acid transporter), member 1/4 [K08745; EC 6.2.1.-]
JUP (138447571): junction plakoglobin [K10056]
138436435: elongation of very long chain fatty acids protein 4 [K10249; EC 2.3.1.199]
ELOVL4 (138445207): elongation of very long chain fatty acids protein 4 [K10249; EC 2.3.1.199]
DSP (138425868): desmoplakin [K10381]
EVPL (138414510): envoplakin [K10383]
LORICRIN (138432849): loricrin [K10385]
PPL (138429310): periplakin [K10386]
PLEC (138445600): plectin [K10388]
PPP2R3C (138423142): serine/threonine-protein phosphatase 2A regulatory subunit B'' [K11583]
PPP2R3A (138426299): serine/threonine-protein phosphatase 2A regulatory subunit B'' [K11583]
138431522: serine/threonine-protein phosphatase 2A regulatory subunit B'' [K11583]
138930118: serine/threonine-protein phosphatase 2A regulatory subunit B'' [K11583]
PPP2R5A (138415745): serine/threonine-protein phosphatase 2A regulatory subunit B' [K11584]
PPP2R5C (138423666): serine/threonine-protein phosphatase 2A regulatory subunit B' [K11584]
PPP2R5D (138425976): serine/threonine-protein phosphatase 2A regulatory subunit B' [K11584]
PPP2R5B (138427188): serine/threonine-protein phosphatase 2A regulatory subunit B' [K11584]
PPP2R5E (138443803): serine/threonine-protein phosphatase 2A regulatory subunit B' [K11584]
ABHD5 (138424230): abhydrolase domain-containing protein 5 [K13699; EC 2.3.1.51]
GBA2 (138433474): non-lysosomal glucosylceramidase [K17108; EC 3.2.1.45]
S100A7 (138429765): protein S100-A7 [K21126]
S100A9 (138432895): protein S100-A9 [K21128]
EPHX3 (138440805): epoxide hydrolase 3 [K22368; EC 3.3.2.10]
ASPRV1 (138436776): retroviral-like aspartic protease 1 [K24552; EC 3.4.23.-]
CERS3 (138423332): very-long-chain ceramide synthase / ultra-long-chain ceramide synthase [K24622; EC 2.3.1.297, 2.3.1.298]
KAZN (138416557): kazrin [K28344]
PKP3 (138426905): plakophilin 3 [K28841]

This pathway is Cornified envelope formation - Ovis canadensis (bighorn sheep).
KEGG pathway ocan04382
Class: Organismal Systems > Development and regeneration
